# Polyketide sugar unit biosynthesis - Herbaspirillum seropedicae SmR1
KEGG pathway hse00523
Organism: Herbaspirillum seropedicae SmR1 (Prokaryotes > Bacteria > Betaproteobacteria > Herbaspirillum)
Projected from a reference pathway through KEGG orthologs, so not all of it need apply to this organism.
Class: Metabolism > Metabolism of terpenoids and polyketides

dTDP-L-Rha biosynthesis, Glc-1P => dTDP-L-Rha (module M00793, partly present):
Step 1: D-Glucose 1-phosphate => dTDP-glucose. Reaction R02328. No gene is listed for this step.
Step 2: dTDP-glucose => dTDP-4-oxo-6-deoxy-D-glucose. dTDP-glucose <=> dTDP-4-oxo-6-deoxy-D-glucose + H2O (R06513, EC 4.2.1.46). Catalysed by dTDP-glucose 4,6-dehydratase: rfbB (Hsero_4410).
Step 3: dTDP-4-oxo-6-deoxy-D-glucose <=> dTDP-4-dehydro-beta-L-rhamnose (R06514, EC 5.1.3.13). Catalysed by dTDP-4-dehydrorhamnose 3,5-epimerase: rfbC (Hsero_4411).
Step 4: dTDP-4-dehydro-beta-L-rhamnose => dTDP-L-rhamnose. dTDP-L-rhamnose + NADP+ <=> dTDP-4-dehydro-beta-L-rhamnose + NADPH + H+ (R02777, EC 1.1.1.133). Catalysed by dTDP-4-dehydrorhamnose reductase: Hsero_4372, rfbD (Hsero_4218).
